Ergothioneine biosynthesis in Saccharothrix violaceirubra

Class: Amino-acid biosynthesis. Proteins placed by automatic annotation (unreviewed entries).

Member: glutamate--cysteine ligase (EC 6.3.2.2). Genes: egtA (F4559_002265, A0A7W7WVB6)
  L-cysteine + L-glutamate + ATP = gamma-L-glutamyl-L-cysteine + ADP + phosphate + H(+) [RHEA:13285]
Member: L-histidine N(alpha)-methyltransferase (EC 2.1.1.44). Genes: egtD (F4559_002268, A0A7W7WV36)
  L-histidine + 3 S-adenosyl-L-methionine = hercynine + 3 S-adenosyl-L-homocysteine + 3 H(+) [RHEA:38471]
Member: gamma-glutamyl hercynylcysteine S-oxide synthase (EC 1.14.99.50). Genes: egtB (F4559_002266, A0A7W7WVG9)
  gamma-L-glutamyl-L-cysteine + hercynine + O2 = gamma-L-glutamyl-hercynylcysteine S-oxide + H2O [RHEA:42672]
Member: gamma-glutamyl hercynylcysteine S-oxide hydrolase (EC 3.5.1.118). Genes: egtC (F4559_002267, A0A7W7WVV5)
  gamma-L-glutamyl-hercynylcysteine S-oxide + H2O = S-(hercyn-2-yl)-L-cysteine S-oxide + L-glutamate [RHEA:42684]
Member: hercynylcysteine S-oxide lyase (EC 4.4.1.36). Genes: egtE (F4559_001505, A0A7W7T045)
  S-(hercyn-2-yl)-L-cysteine S-oxide + AH2 + H(+) = ergothioneine + pyruvate + A + NH4(+) [RHEA:42688]
